UDP-alpha-D-xylose biosynthesis in Streptosporangium becharense

Class: Nucleotide-sugar biosynthesis. Proteins placed by automatic annotation (unreviewed entries).

Other members. Genes: F4562_001648 (A0A7W9IE33), F4562_005606 (A0A7W9IKR4)
